7-cyano-7-deazaguanine biosynthesis in Marinomonas aquimarina

Class: Purine metabolism. Proteins placed by automatic annotation (unreviewed entries).

Member: 6-carboxytetrahydropterin synthase (EC 4.1.2.50). Genes: MAQ5080_00736 (A0A1A8T4N2)
  7,8-dihydroneopterin 3'-triphosphate + H2O = 6-carboxy-5,6,7,8-tetrahydropterin + triphosphate + acetaldehyde + 2 H(+) [RHEA:27966]
Member: 7-carboxy-7-deazaguanine synthase (EC 4.3.99.3). Genes: queE (MAQ5080_01994, A0A1A8THG1)
  6-carboxy-5,6,7,8-tetrahydropterin + H(+) = 7-carboxy-7-carbaguanine + NH4(+) [RHEA:27974]
Member: 7-cyano-7-deazaguanine synthase (EC 6.3.4.20). Genes: queC (MAQ5080_01993, A0A1A8TEU8)
  7-carboxy-7-carbaguanine + NH4(+) + 2 ATP = 7-cyano-7-carbaguanine + 2 AMP + 2 diphosphate + 2 H(+) [RHEA:27982]
